One subsystem of AGORA2 Bulleidia extructa W1219, a genome-scale metabolic model of Bulleidia extructa W1219, version 2.01: 9 reactions and 7 genes.

reaction | equation | compartment | EC | gene rule | PMID
N-acetylmannosamine 6-phosphate epimerase | N-acetyl-D-mannosamine 6-phosphate(2-) <-> N-acetyl-D-glucosamine 6-phosphate(2-) | cytosol | 5.1.3.9 | g.2936.peg.643 | -
N-Acetylglucosamine-6-Phosphate Deacetylase | N-acetyl-D-glucosamine 6-phosphate(2-) + H2O -> Acetate + D-Glucosamine 6-phosphate | cytosol | 3.5.1.25 | g.2936.peg.224 | -
Glucosamine-6-Phosphate Deaminase | D-Glucosamine 6-phosphate + H2O -> D-Fructose 6-phosphate + Ammonium | cytosol | 3.5.99.6 | g.2936.peg.1001 | -
Hexokinase (D-Glucosamine:ATP) | ATP + D-Glucosamine -> ADP + D-Glucosamine 6-phosphate + H+ | cytosol | 2.7.1.1, 2.7.1.8 | g.2936.peg.444 | -
UDP-N-Acetylglucosamine Diphosphorylase | N-Acetyl-D-glucosamine 1-phosphate + H+ + UTP -> Diphosphate + UDP-N-acetyl-alpha-D-glucosamine(2-) | cytosol | 2.7.7.23 | 679192.3.468_5_4.peg or 679192.3.50_4_5.peg | -
UDP-N-acetylglucosamine 2-epimerase | UDP-N-acetyl-alpha-D-glucosamine(2-) <-> UDP-N-acetyl-D-mannosamine | cytosol | 5.1.3.14 | - | -
beta-1,4-N-acetylmannosaminyltransferase | UDP-N-acetyl-D-mannosamine + Undecaprenyl diphospho N-acetyl-glucosamine <-> N-Acetyl-beta-D-mannosaminyl-1,4-N-acetyl-D- glucosaminyldiphosphoundecaprenol + H+ + UDP | cytosol | 2.4.1.187 | - | -
UDP-N-Acetylglucosamine 4-Epimerase | UDP-N-acetyl-alpha-D-glucosamine(2-) <-> UDP-N-acetyl-D-galactosamine(2-) | cytosol | 5.1.3.7 | - | -
UDP-N-acetylglucosamine 1-carboxyvinyltransferase (EC 2.5.1.7) | Phosphoenolpyruvate + UDP-N-acetyl-alpha-D-glucosamine(2-) <-> phosphate + UDP-N-acetyl-3-O-(1-carboxyvinyl)-D-glucosamine | cytosol | 2.5.1.7 | g.2936.peg.88 | -

Genes: g.2936.peg.224, g.2936.peg.643, g.2936.peg.1001, g.2936.peg.444, g.2936.peg.88, 679192.3.468_5_4.peg, 679192.3.50_4_5.peg

Subsystem: Aminosugar metabolism